Pyruvate to Cytochrome bd Terminal Oxidase Electron Transfer (SMP0501429)

Organism: Parabacteroides merdae ATCC 43184
Category: Metabolite Pathway / Metabolic
Propagated by homology from SMP0122251

Description
The reaction of pyruvate to cytochrome bd terminal oxidase electron transfer starts with 2 pyruvate and 2 water molecules reacting in a pyruvate oxidase resulting in the release of 4 electrons into the inner membrane, and releasing 2 carbon dioxide molecules , 2 acetate and 4 hydrogen ion into the cytosol. 2 ubiquinone,4 hydrogen ion and 4 electron ion react resulting in the release of 2 ubiquinol . The 2 ubiquinol in turn release 4 hydrogen ions into the periplasmic space through a cytochrome bd-I terminal oxidase and releasing 4 electrons through the enzyme. Oxygen and 4 hydrogen ion reacts with the 4 electrons resulting in 2 water molecules.

Reactions among these elements
1. Oxygen + 4 Hydrogen Ion + Electron => 2 Water; enzyme: cytochrome bd-I terminal oxidase

Compounds and other labels in the diagram
Acetic acid; Carbon dioxide; Electron; FAD; ferroheme b; Heme D; Hydrogen Ion; Magnesium; Oxygen; Pyruvic acid; Thiamine pyrophosphate; Ubiquinol-0; ubiquinone; Ubiquinone-0; Water